A KEGG organism pathway
Organism: Devosia rhizoryzae (Prokaryotes > Bacteria > Alphaproteobacteria > Devosia)
Genes are placed on KEGG's reference pathway by orthology. The organism may not use every step.

[Reactions]
* D-Glucose 1-phosphate <=> D-Glucose 6-phosphate (R08639, EC 5.4.2.2). Catalysed by phosphoglucomutase: JI748_03690.
* D-Glucose 6-phosphate <=> 1D-myo-Inositol 3-phosphate (R07324, EC 5.5.1.4). Catalysed by myo-inositol-1-phosphate synthase: JI748_09475.
* 1D-myo-Inositol 3-phosphate => myo-Inositol. 1D-myo-Inositol 3-phosphate + H2O <=> myo-Inositol + Orthophosphate (R01187, EC 3.1.3.25). Catalysed by myo-inositol-1(or 4)-monophosphatase: JI748_01335, JI748_09790, JI748_10260.

The pathway described above: Streptomycin biosynthesis - Devosia rhizoryzae
KEGG pathway drh00521
Class: Metabolism > Biosynthesis of other secondary metabolites
